Glycerophospholipid metabolism in Thalassovita mediterranea

Class: Membrane lipid metabolism. Proteins placed by automatic annotation (unreviewed entries).

Member: glycerol-3-phosphate dehydrogenase [NAD(P)(+)] (EC 1.1.1.94); glycerol-3-phosphate dehydrogenase (NAD(+)) (EC 1.1.1.8). Genes: gpsA (TM5383_02666, A0A0P1HEM1)
  sn-glycerol 3-phosphate + NAD(+) = dihydroxyacetone phosphate + NADH + H(+) [RHEA:11092]
  sn-glycerol 3-phosphate + NADP(+) = dihydroxyacetone phosphate + NADPH + H(+) [RHEA:11096]
